A KEGG organism pathway
Organism: Amycolatopsis carbonis (Prokaryotes > Bacteria > Actinomycetota > Amycolatopsis)
The steps and any description are KEGG's general ones. This genome's genes are matched to them by orthology.

## Interactions and regulation (reference wiring, genes placed by orthology)
- Sulfate/Thiosulfate is linked to QRX50_37560 [cysA] (relation type not given).
- Orthophosphate is linked to the complex of pstB + pstA + pstC + pstS/QRX50_20615 [pstS] (relation type not given).
- Molybdate/Tungstate is linked to the complex of QRX50_37565 [wtpB] + QRX50_37570 [wtpA] (relation type not given).
- Orthophosphoric monoester is linked to the complex of phnC + phnE + QRX50_41120 [phnD] (relation type not given).
- Lipopolysaccharide is linked to the complex of QRX50_06785 [wzt]/QRX50_38225 [wzt] + QRX50_06780 [wzm] (relation type not given).
- Alkanesulfonate is linked to the complex of QRX50_06635 [ssuB] group (QRX50_06635 [ssuB], QRX50_23600 [ssuB], QRX50_26110 [ssuB], QRX50_30775 [ssuB], QRX50_31865 [ssuB], QRX50_37770 [ssuB], QRX50_40890 [ssuB], QRX50_42085 [ssuB], QRX50_48690 [ssuB], QRX50_49105 [ssuB]) + QRX50_06630 [ssuC] group (QRX50_06630 [ssuC], QRX50_23610 [ssuC], QRX50_31860 [ssuC], QRX50_48685 [ssuC]) + QRX50_06625 [ssuA] group (QRX50_06625 [ssuA], QRX50_23605 [ssuA], QRX50_26120 [ssuA], QRX50_31870 [ssuA], QRX50_42080 [ssuA], QRX50_48695 [ssuA]) (relation type not given).
- Oleandomycin is linked to the complex of QRX50_11565 [oleC4] + QRX50_11560 [oleC5] (relation type not given).
- Spermidine/Putrescine is linked to QRX50_39140 [potA] (relation type not given).
- Thiamine is linked to the complex of QRX50_15250 [thiQ] + QRX50_15245 [thiP] + QRX50_15240 [thiB] (relation type not given).
- Fe3+ is linked to the complex of QRX50_37720 [afuC] + QRX50_37715 [afuB] + QRX50_34825 [afuA]/QRX50_37710 [afuA] (relation type not given).
- Molybdate is linked to the complex of QRX50_12495 [modC] + QRX50_12490 [modB] + modA (relation type not given).
- L-Cystine is linked to QRX50_42495 [tcyB] (relation type not given).
- L-Glutamate is linked to the complex of QRX50_18350 [gluA]/QRX50_45180 [gluA] + QRX50_18335 [gluD]/QRX50_45195 [gluD] + QRX50_18340 [gluC]/QRX50_45190 [gluC] + QRX50_01130 [gluB]/QRX50_18345 [gluB]/QRX50_45185 [gluB] (relation type not given).
- L-Arginine/L-Lysine/L-Histidine is linked to QRX50_18105 [artR] (relation type not given).
- Maltose/Maltodextrin is linked to ugpC/QRX50_31345 [msmX] (relation type not given).
- Betaine/Choline/L-Proline is linked to the complex of QRX50_15710 [opuA] + QRX50_05260 [opuBD] group (QRX50_05260 [opuBD], QRX50_05265 [opuBD], QRX50_07585 [opuBD], QRX50_07595 [opuBD], QRX50_15715 [opuBD]) + QRX50_05255 [opuC] group (QRX50_05255 [opuC], QRX50_07580 [opuC], QRX50_15725 [opuC], QRX50_22050 [opuC]) (relation type not given).
- Galactose oligosaccharide/Cyclomaltodextrin/Maltodextrin is linked to ugpC/QRX50_31345 [msmX] (relation type not given).
- L-Valine/L-Leucine/L-Isoleucine is linked to the complex of QRX50_17755 [livF] group (QRX50_17755 [livF], QRX50_18545 [livF], QRX50_19280 [livF], QRX50_26930 [livF], QRX50_28885 [livF]) + QRX50_17750 [livG] group (QRX50_17750 [livG], QRX50_18540 [livG], QRX50_19275 [livG], QRX50_26925 [livG], QRX50_28890 [livG], QRX50_38905 [livG]) + QRX50_17765 [livM] group (QRX50_17765 [livM], QRX50_18535 [livM], QRX50_19270 [livM], QRX50_26920 [livM], QRX50_38895 [livM]) + QRX50_17760 [livH] group (QRX50_17760 [livH], QRX50_18530 [livH], QRX50_19265 [livH], QRX50_26915 [livH], QRX50_28895 [livH], QRX50_38900 [livH]) + QRX50_17770 [livK] group (QRX50_17770 [livK], QRX50_18525 [livK], QRX50_19260 [livK], QRX50_26910 [livK], QRX50_28900 [livK], QRX50_38910 [livK]) (relation type not given).
- Melibiose/Raffinose/Isomaltotriose is linked to the complex of ugpC/QRX50_31345 [msmX] + QRX50_28225 [msmG] + QRX50_09660 [msmF]/QRX50_28220 [msmF] + QRX50_28215 [msmE] (relation type not given).
- Mannitol/D-Sorbitol is linked to the complex of ugpC/QRX50_31345 [msmX] + QRX50_03220 [smoG] + QRX50_03225 [smoF] + QRX50_03230 [smoE] (relation type not given).
- D-Methionine is linked to QRX50_13890 [metN] (relation type not given).
- Urea is linked to QRX50_00110 [urtA] (relation type not given).
- Sucrose/Maltose/alpha,alpha-Trehalose is linked to ugpC/QRX50_31345 [msmX] (relation type not given).
- Oligopeptide is linked to the complex of QRX50_14275 [oppF] group (QRX50_14275 [oppF], QRX50_15320 [oppF], QRX50_34630 [oppF], QRX50_40130 [oppF]) + QRX50_14270 [oppD]/QRX50_40125 [oppD] + QRX50_14265 [oppC] + QRX50_14260 [oppB] + QRX50_14255 [oppA]/QRX50_21265 [oppA] (relation type not given).
- alpha,alpha-Trehalose/Maltose is linked to the complex of QRX50_02150 [thuG] + QRX50_02155 [thuF] + QRX50_02160 [thuE] (relation type not given).
- Glutathione is linked to the complex of QRX50_44000 [gsiA] + QRX50_15330 [gsiD]/QRX50_43995 [gsiD] + QRX50_15335 [gsiC]/QRX50_43990 [gsiC] + QRX50_15340 [gsiB]/QRX50_44005 [gsiB] (relation type not given).
- Cellobiose is linked to the complex of ugpC/QRX50_31345 [msmX] + QRX50_14730 [cebG]/QRX50_14805 [cebG]/QRX50_33400 [cebG] + QRX50_14735 [cebF]/QRX50_14800 [cebF]/QRX50_33395 [cebF] + QRX50_14740 [cebE]/QRX50_14795 [cebE]/QRX50_33390 [cebE] (relation type not given).
- alpha-1,5-L-Arabinobiose/alpha-1,5-L-Arabinotriose/alpha-1,5-L-Arabinotetraose is linked to ugpC/QRX50_31345 [msmX] (relation type not given).
- Chitobiose is linked to the complex of QRX50_27395 [dasC]/QRX50_33780 [dasC] + QRX50_27400 [dasB]/QRX50_33775 [dasB] + QRX50_27405 [dasA]/QRX50_33770 [dasA] + ugpC/QRX50_31345 [msmX] (relation type not given).
- Phospholipid is linked to the complex of QRX50_04360 [mlaF] + QRX50_04350 [mlaE] group (QRX50_04350 [mlaE], QRX50_04355 [mlaE], QRX50_44955 [mlaE], QRX50_44960 [mlaE]) + QRX50_04320 [mlaD] group (QRX50_04320 [mlaD], QRX50_04325 [mlaD], QRX50_04330 [mlaD], QRX50_04335 [mlaD], QRX50_04340 [mlaD], QRX50_04345 [mlaD], QRX50_27285 [mlaD], QRX50_44925 [mlaD], QRX50_44930 [mlaD], QRX50_44935 [mlaD], QRX50_44940 [mlaD], QRX50_44945 [mlaD], QRX50_44950 [mlaD]) (relation type not given).
- Coelichelin/Fe-enterobactin is linked to the complex of QRX50_31815 [fagD] + QRX50_17590 [fepD]/QRX50_31830 [fepD] + QRX50_17600 [fepC]/QRX50_47550 [fepC] + QRX50_17595 [fepG]/QRX50_31835 [fepG] (relation type not given).
- D-Glucose/D-Mannose is linked to ugpC/QRX50_31345 [msmX] (relation type not given).
- Adenosine/Inosine/Uridine is linked to the complex of QRX50_03315 [bmpA] + QRX50_03300 [nupC] + QRX50_03310 [nupA] + QRX50_03305 [nupB] (relation type not given).
- L-Arabinose is linked to the complex of QRX50_37465 [araG]/QRX50_48820 [araG] + QRX50_48825 [araH] + QRX50_48815 [araF] (relation type not given).
- D-Xylose is linked to the complex of QRX50_28745 [xylG]/QRX50_44085 [xylG] + QRX50_28750 [xylH]/QRX50_44080 [xylH] + QRX50_28740 [xylF]/QRX50_44090 [xylF] (relation type not given).
- AI-2/D-Ribose/D-Xylose is linked to the complex of QRX50_21955 [rbsA]/QRX50_24755 [rbsA]/QRX50_29550 [rbsA] + QRX50_21960 [rbsC] group (QRX50_21960 [rbsC], QRX50_24745 [rbsC], QRX50_29555 [rbsC], QRX50_37470 [rbsC], QRX50_41920 [rbsC], QRX50_48490 [rbsC]) + QRX50_21965 [rbsB] group (QRX50_21965 [rbsB], QRX50_24750 [rbsB], QRX50_28760 [rbsB], QRX50_29685 [rbsB], QRX50_41915 [rbsB], QRX50_47505 [rbsB], QRX50_48495 [rbsB]) (relation type not given).
- Biotin is linked to QRX50_16890 [bioY] (relation type not given).
- D-Fructose is linked to the complex of QRX50_09290 [frcA] + QRX50_09285 [frcC] + QRX50_09280 [frcB] (relation type not given).
- D-Rhamnose is linked to the complex of QRX50_34740 [rhaT] + QRX50_34730 [rhaQ] + QRX50_34735 [rhaP] + rhaS (relation type not given).
- Biotin is linked to the complex of QRX50_09995 [ecfT] + QRX50_16890 [bioY] (relation type not given).
- sn-Glycerol 3-phosphate is linked to the complex of QRX50_33975 [ugpC] + QRX50_31325 [ugpE] + QRX50_31330 [ugpA] + QRX50_31340 [ugpB] (relation type not given).

## Genes
- QRX50_17750: ABC transporter ATP-binding protein [K01995]
- QRX50_18540: ABC transporter ATP-binding protein [K01995]
- QRX50_19275: ABC transporter ATP-binding protein [K01995]
- QRX50_26925: ABC transporter ATP-binding protein [K01995]
- QRX50_28890: branched-chain amino acid ABC transporter ATP-binding protein/permease [K01995]
- QRX50_38905: ATP-binding cassette domain-containing protein [K01995]
- QRX50_17755: ABC transporter ATP-binding protein [K01996]
- QRX50_18545: ABC transporter ATP-binding protein [K01996]
- QRX50_19280: ABC transporter ATP-binding protein [K01996]
- QRX50_26930: ABC transporter ATP-binding protein [K01996]
- QRX50_28885: ABC transporter ATP-binding protein [K01996]
- QRX50_17760: branched-chain amino acid ABC transporter permease [K01997]
- QRX50_18530: branched-chain amino acid ABC transporter permease [K01997]
- QRX50_19265: branched-chain amino acid ABC transporter permease [K01997]
- QRX50_26915: branched-chain amino acid ABC transporter permease [K01997]
- QRX50_28895: branched-chain amino acid ABC transporter permease [K01997]
- QRX50_38900: branched-chain amino acid ABC transporter permease [K01997]
- QRX50_17765: branched-chain amino acid ABC transporter permease [K01998]
- QRX50_18535: branched-chain amino acid ABC transporter permease [K01998]
- QRX50_19270: branched-chain amino acid ABC transporter permease [K01998]
- QRX50_26920: branched-chain amino acid ABC transporter permease [K01998]
- QRX50_38895: branched-chain amino acid ABC transporter permease [K01998]
- QRX50_17770: ABC transporter substrate-binding protein [K01999]
- QRX50_18525: ABC transporter substrate-binding protein [K01999]
- QRX50_19260: ABC transporter substrate-binding protein [K01999]
- QRX50_26910: branched-chain amino acid ABC transporter substrate-binding protein [K01999]
- QRX50_28900: ABC transporter substrate-binding protein [K01999]
- QRX50_38910: ABC transporter substrate-binding protein [K01999]
- QRX50_37720: ABC transporter ATP-binding protein [K02010; EC 7.2.2.7]
- QRX50_37715: iron ABC transporter permease [K02011]
- QRX50_34825: extracellular solute-binding protein [K02012]
- QRX50_37710: extracellular solute-binding protein [K02012]
- QRX50_12495: ABC transporter ATP-binding protein [K02017; EC 7.3.2.5]
- QRX50_12490: ABC transporter permease [K02018]
- modA (QRX50_12485): (GenBank) molybdate ABC transporter substrate-binding protein [K02020]
- pstB (QRX50_10125): (GenBank) phosphate ABC transporter ATP-binding protein PstB [K02036; EC 7.3.2.1]
- pstC (QRX50_10115): (GenBank) phosphate ABC transporter permease subunit PstC [K02037]
- pstA (QRX50_10120): (GenBank) phosphate ABC transporter permease PstA [K02038]
- pstS (QRX50_10110): (GenBank) phosphate ABC transporter substrate-binding protein PstS [K02040]
- QRX50_20615: substrate-binding domain-containing protein [K02040]
- phnC (QRX50_41125): (GenBank) phosphonate ABC transporter ATP-binding protein [K02041; EC 7.3.2.2]
- phnE (QRX50_41130): (GenBank) phosphonate ABC transporter, permease protein PhnE [K02042]
- QRX50_41120: phosphate/phosphite/phosphonate ABC transporter substrate-binding protein [K02044]
- QRX50_37560: ABC transporter ATP-binding protein [K02045; EC 7.3.2.3]
- QRX50_15250: ABC transporter ATP-binding protein [K02062; EC 7.6.2.15]
- QRX50_15245: iron ABC transporter permease [K02063]
- QRX50_15240: thiamine ABC transporter substrate-binding protein [K02064]
- QRX50_04360: ATP-binding cassette domain-containing protein [K02065]
- QRX50_04350: ABC transporter permease [K02066]
- QRX50_04355: ABC transporter permease [K02066]
- QRX50_44955: ABC transporter permease [K02066]
- QRX50_44960: ABC transporter permease [K02066]
- QRX50_04320: MlaD family protein [K02067]
- QRX50_04325: MCE family protein [K02067]
- QRX50_04330: MCE family protein [K02067]
- QRX50_04335: MCE family protein [K02067]
- QRX50_04340: MCE family protein [K02067]
- QRX50_04345: MCE family protein [K02067]
- QRX50_27285: hypothetical protein [K02067]
- QRX50_44925: MCE family protein [K02067]
- QRX50_44930: MCE family protein [K02067]
- QRX50_44935: MCE family protein [K02067]
- QRX50_44940: MCE family protein [K02067]
- QRX50_44945: MlaD family protein [K02067]
- QRX50_44950: MCE family protein [K02067]
- QRX50_13890: ATP-binding cassette domain-containing protein [K02071]
- QRX50_16890: biotin transporter BioY [K03523]
- QRX50_31340: ABC transporter substrate-binding protein [K05813]
- QRX50_31330: sugar ABC transporter permease [K05814]
- QRX50_31325: carbohydrate ABC transporter permease [K05815]
- QRX50_33975: ABC transporter ATP-binding protein [K05816; EC 7.6.2.10]
- QRX50_05255: ABC transporter substrate-binding protein [K05845]
- QRX50_07580: glycine betaine ABC transporter substrate-binding protein [K05845]
- QRX50_15725: ABC transporter substrate-binding protein [K05845]
- QRX50_22050: ABC transporter substrate-binding protein [K05845]
- QRX50_05260: ABC transporter permease [K05846]
- QRX50_05265: ABC transporter permease [K05846]
- QRX50_07585: ABC transporter permease [K05846]
- QRX50_07595: ABC transporter permease [K05846]
- QRX50_15715: ABC transporter permease subunit [K05846]
- QRX50_15710: ATP-binding cassette domain-containing protein [K05847; EC 7.6.2.9]
- QRX50_03315: BMP family ABC transporter substrate-binding protein [K07335]
- QRX50_06780: ABC transporter permease [K09690]
- QRX50_06785: ABC transporter ATP-binding protein [K09691; EC 7.5.2.14]
- QRX50_38225: ABC transporter ATP-binding protein [K09691; EC 7.5.2.14]
- ftsX (QRX50_01285): (GenBank) permease-like cell division protein FtsX [K09811]
- ftsE (QRX50_01290): (GenBank) cell division ATP-binding protein FtsE [K09812]
- QRX50_01130: glutamate ABC transporter substrate-binding protein [K10005]
- QRX50_18345: transporter substrate-binding domain-containing protein [K10005]
- QRX50_45185: glutamate ABC transporter substrate-binding protein [K10005]
- QRX50_18340: amino acid ABC transporter permease [K10006]
- QRX50_45190: amino acid ABC transporter permease [K10006]
- QRX50_18335: amino acid ABC transporter permease [K10007]
- QRX50_45195: amino acid ABC transporter permease [K10007]
- QRX50_18350: amino acid ABC transporter ATP-binding protein [K10008; EC 7.4.2.1]
- QRX50_45180: amino acid ABC transporter ATP-binding protein [K10008; EC 7.4.2.1]
- QRX50_42495: amino acid ABC transporter permease [K10009]
- ugpC (QRX50_02145): (GenBank) sn-glycerol-3-phosphate ABC transporter ATP-binding protein UgpC [K10112; EC 7.5.2.-]
- ugpC (QRX50_03915): (GenBank) sn-glycerol-3-phosphate ABC transporter ATP-binding protein UgpC [K10112; EC 7.5.2.-]
- QRX50_31345: ABC transporter ATP-binding protein [K10112; EC 7.5.2.-]
- QRX50_28215: extracellular solute-binding protein [K10117]
- QRX50_09660: sugar ABC transporter permease [K10118]
- QRX50_28220: sugar ABC transporter permease [K10118]
- QRX50_28225: carbohydrate ABC transporter permease [K10119]
- QRX50_03230: sugar ABC transporter substrate-binding protein [K10227]
- QRX50_03225: sugar ABC transporter permease [K10228]
- QRX50_03220: carbohydrate ABC transporter permease [K10229]
- QRX50_02160: ABC transporter substrate-binding protein [K10236]
- QRX50_02155: sugar ABC transporter permease [K10237]
- QRX50_02150: carbohydrate ABC transporter permease [K10238]
- QRX50_14740: ABC transporter substrate-binding protein [K10240]
- QRX50_14795: extracellular solute-binding protein [K10240]
- QRX50_33390: extracellular solute-binding protein [K10240]
- QRX50_14735: sugar ABC transporter permease [K10241]
- QRX50_14800: sugar ABC transporter permease [K10241]
- QRX50_33395: sugar ABC transporter permease [K10241]
- QRX50_14730: carbohydrate ABC transporter permease [K10242]
- QRX50_14805: carbohydrate ABC transporter permease [K10242]
- QRX50_33400: carbohydrate ABC transporter permease [K10242]
- QRX50_21965: substrate-binding domain-containing protein [K10439]
- QRX50_24750: substrate-binding domain-containing protein [K10439]
- QRX50_28760: substrate-binding domain-containing protein [K10439]
- QRX50_29685: hypothetical protein [K10439]
- QRX50_41915: substrate-binding domain-containing protein [K10439]
- QRX50_47505: sugar ABC transporter substrate-binding protein [K10439]
- QRX50_48495: ABC transporter substrate-binding protein [K10439]
- QRX50_21960: ABC transporter permease [K10440]
- QRX50_24745: ABC transporter permease [K10440]
- QRX50_29555: ABC transporter permease [K10440]
- QRX50_37470: ABC transporter permease [K10440]
- QRX50_41920: ABC transporter permease [K10440]
- QRX50_48490: ABC transporter permease [K10440]
- QRX50_21955: sugar ABC transporter ATP-binding protein [K10441; EC 7.5.2.7]
- QRX50_24755: ATP-binding cassette domain-containing protein [K10441; EC 7.5.2.7]
- QRX50_29550: sugar ABC transporter ATP-binding protein [K10441; EC 7.5.2.7]
- QRX50_48815: substrate-binding domain-containing protein [K10537]
- QRX50_48825: ABC transporter permease [K10538]
- QRX50_37465: sugar ABC transporter ATP-binding protein [K10539; EC 7.5.2.12]
- QRX50_48820: sugar ABC transporter ATP-binding protein [K10539; EC 7.5.2.12]
- QRX50_28740: substrate-binding domain-containing protein [K10543]
- QRX50_44090: substrate-binding domain-containing protein [K10543]
- QRX50_28750: hypothetical protein [K10544]
- QRX50_44080: ABC transporter permease [K10544]
- QRX50_28745: ATP-binding cassette domain-containing protein [K10545; EC 7.5.2.10]
- QRX50_44085: ATP-binding cassette domain-containing protein [K10545; EC 7.5.2.10]
- chvE (QRX50_38365): (GenBank) sugar ABC transporter substrate-binding protein [K10546]
- gguB (QRX50_38375): (GenBank) sugar ABC transporter permease [K10547]
- gguA (QRX50_38370): (GenBank) sugar ABC transporter ATP-binding protein [K10548; EC 7.5.2.-]
- QRX50_09280: substrate-binding domain-containing protein [K10552]
- QRX50_09285: ABC transporter permease [K10553]
- QRX50_09290: ATP-binding cassette domain-containing protein [K10554]
- rhaS (QRX50_34725): (GenBank) rhamnose ABC transporter substrate-binding protein [K10559]
- QRX50_34735: ABC transporter permease [K10560]
- QRX50_34730: ABC transporter permease [K10561]
- QRX50_34740: sugar ABC transporter ATP-binding protein [K10562; EC 7.5.2.-]
- QRX50_14275: dipeptide ABC transporter ATP-binding protein [K10823]
- QRX50_15320: ATP-binding cassette domain-containing protein [K10823]
- QRX50_34630: ABC transporter ATP-binding protein [K10823]
- QRX50_40130: ATP-binding cassette domain-containing protein [K10823]
- QRX50_39140: ABC transporter ATP-binding protein [K11072; EC 7.6.2.11]
- QRX50_00110: substrate-binding domain-containing protein [K11959]
- QRX50_15340: ABC transporter family substrate-binding protein [K13889]
- QRX50_44005: ABC transporter family substrate-binding protein [K13889]
- QRX50_15335: ABC transporter permease [K13890]
- QRX50_43990: ABC transporter permease [K13890]
- QRX50_15330: ABC transporter permease [K13891]
- QRX50_43995: ABC transporter permease [K13891]
- QRX50_44000: ABC transporter ATP-binding protein [K13892]
- QRX50_37570: extracellular solute-binding protein [K15495]
- QRX50_37565: ABC transporter permease [K15496]
- QRX50_06625: ABC transporter substrate-binding protein [K15553]
- QRX50_23605: ABC transporter substrate-binding protein [K15553]
- QRX50_26120: ABC transporter substrate-binding protein [K15553]
- QRX50_31870: ABC transporter substrate-binding protein [K15553]
- QRX50_42080: ABC transporter substrate-binding protein [K15553]
- QRX50_48695: ABC transporter substrate-binding protein [K15553]
- QRX50_06630: ABC transporter permease [K15554]
- QRX50_23610: ABC transporter permease [K15554]
- QRX50_31860: ABC transporter permease [K15554]
- QRX50_48685: ABC transporter permease [K15554]
- QRX50_06635: ABC transporter ATP-binding protein [K15555; EC 7.6.2.14]
- QRX50_23600: ABC transporter ATP-binding protein [K15555; EC 7.6.2.14]
- QRX50_26110: ABC transporter ATP-binding protein [K15555; EC 7.6.2.14]
- QRX50_30775: ABC transporter ATP-binding protein [K15555; EC 7.6.2.14]
- QRX50_31865: ABC transporter ATP-binding protein [K15555; EC 7.6.2.14]
- QRX50_37770: ABC transporter ATP-binding protein [K15555; EC 7.6.2.14]
- QRX50_40890: ABC transporter ATP-binding protein [K15555; EC 7.6.2.14]
- QRX50_42085: ABC transporter ATP-binding protein [K15555; EC 7.6.2.14]
- QRX50_48690: ABC transporter ATP-binding protein [K15555; EC 7.6.2.14]
- QRX50_49105: ABC transporter ATP-binding protein [K15555; EC 7.6.2.14]
- QRX50_14255: ABC transporter substrate-binding protein [K15580]
- QRX50_21265: ABC transporter substrate-binding protein [K15580]
- QRX50_14260: ABC transporter permease [K15581]
- QRX50_14265: ABC transporter permease [K15582]
- QRX50_14270: ABC transporter ATP-binding protein [K15583]
- QRX50_40125: ABC transporter ATP-binding protein [K15583]
- cydC (QRX50_02315): (GenBank) thiol reductant ABC exporter subunit CydC [K16012]
- cydD (QRX50_02310): (GenBank) thiol reductant ABC exporter subunit CydD [K16013]
- cydC (QRX50_07255): (GenBank) thiol reductant ABC exporter subunit CydC [K16014]
- QRX50_09995: CbiQ family ECF transporter T component [K16785]
- QRX50_27405: extracellular solute-binding protein [K17329]
- QRX50_33770: sugar ABC transporter substrate-binding protein [K17329]
- QRX50_27400: sugar ABC transporter permease [K17330]
- QRX50_33775: sugar ABC transporter permease [K17330]
- QRX50_27395: carbohydrate ABC transporter permease [K17331]
- QRX50_33780: carbohydrate ABC transporter permease [K17331]
- QRX50_32310: ABC-F family ATP-binding cassette domain-containing protein [K18230]
- QRX50_11565: ATP-binding cassette domain-containing protein [K18232]
- QRX50_11560: ABC transporter permease [K18233]
- QRX50_30170: ABC transporter ATP-binding protein [K18887]
- QRX50_30165: ABC transporter ATP-binding protein [K18888]
- QRX50_18105: amino acid ABC transporter ATP-binding protein [K23060; EC 7.4.2.1]
- QRX50_17590: iron chelate uptake ABC transporter family permease subunit [K23186]
- QRX50_31830: iron chelate uptake ABC transporter family permease subunit [K23186]
- QRX50_17595: iron chelate uptake ABC transporter family permease subunit [K23187]
- QRX50_31835: iron chelate uptake ABC transporter family permease subunit [K23187]
- QRX50_17600: ABC transporter ATP-binding protein [K23188; EC 7.2.2.17, 7.2.2.-]
- QRX50_47550: ABC transporter ATP-binding protein [K23188; EC 7.2.2.17, 7.2.2.-]
- QRX50_03305: ABC transporter permease [K23535]
- QRX50_03300: ABC transporter permease [K23536]
- QRX50_03310: ABC transporter ATP-binding protein [K23537]
- QRX50_31815: iron-siderophore ABC transporter substrate-binding protein [K25286]

The pathway described above: ABC transporters - Amycolatopsis carbonis
KEGG pathway acab02010
Class: Environmental Information Processing > Membrane transport
